A KEGG organism pathway
Organism: Coccidioides posadasii (Eukaryotes > Fungi > Ascomycetes > Eurotiomycetes)
The steps and any description are KEGG's general ones. This genome's genes are matched to them by orthology.

## Reaction sequence 1
1. Pyruvate => (S)-2-Acetolactate. (S)-2-Acetolactate + CO2 <=> 2 Pyruvate (R00226, EC 2.2.1.6). Catalysed by acetolactate synthase I/II/III large subunit: CPC735_006780; acetolactate synthase I/III small subunit: CPC735_003190.
2. (S)-2-Acetolactate <=> 3-Hydroxy-3-methyl-2-oxobutanoic acid (R05071, EC 1.1.1.86). Catalysed by ketol-acid reductoisomerase: CPC735_067570.
3. 3-Hydroxy-3-methyl-2-oxobutanoic acid <=> (R)-2,3-Dihydroxy-3-methylbutanoate. (R)-2,3-Dihydroxy-3-methylbutanoate + NADP+ <=> 3-Hydroxy-3-methyl-2-oxobutanoic acid + NADPH + H+ (R04440, EC 1.1.1.86). Catalysed by ketol-acid reductoisomerase: CPC735_067570.
  Alternative to steps 2-3: (S)-2-Acetolactate => (R)-2,3-Dihydroxy-3-methylbutanoate. (R)-2,3-Dihydroxy-3-methylbutanoate + NADP+ <=> (S)-2-Acetolactate + NADPH + H+ (R04439, EC 1.1.1.86). Catalysed by ketol-acid reductoisomerase: CPC735_067570.
4. (R)-2,3-Dihydroxy-3-methylbutanoate => 3-Methyl-2-oxobutanoic acid. (R)-2,3-Dihydroxy-3-methylbutanoate <=> 3-Methyl-2-oxobutanoic acid + H2O (R04441, EC 4.2.1.9). Catalysed by dihydroxy-acid dehydratase: CPC735_066320, CPC735_072060.
5. 3-Methyl-2-oxobutanoic acid => L-Valine. L-Valine + 2-Oxoglutarate <=> 3-Methyl-2-oxobutanoic acid + L-Glutamate (R01214, EC 2.6.1.42). Catalysed by branched-chain amino acid aminotransferase: CPC735_002250, CPC735_011210.
6. New starting compound: 2-Oxobutanoate => (S)-2-Aceto-2-hydroxybutanoate. Pyruvate + 2-Oxobutanoate <=> (S)-2-Aceto-2-hydroxybutanoate + CO2 (R08648, EC 2.2.1.6). Catalysed by acetolactate synthase I/II/III large subunit: CPC735_006780; acetolactate synthase I/III small subunit: CPC735_003190.
7. (S)-2-Aceto-2-hydroxybutanoate <=> (R)-3-Hydroxy-3-methyl-2-oxopentanoate (R05069, EC 1.1.1.86). Catalysed by ketol-acid reductoisomerase: CPC735_067570.
8. (R)-3-Hydroxy-3-methyl-2-oxopentanoate <=> (R)-2,3-Dihydroxy-3-methylpentanoate. (R)-2,3-Dihydroxy-3-methylpentanoate + NADP+ <=> (R)-3-Hydroxy-3-methyl-2-oxopentanoate + NADPH + H+ (R05068, EC 1.1.1.86). Catalysed by ketol-acid reductoisomerase: CPC735_067570.
9. (R)-2,3-Dihydroxy-3-methylpentanoate => (S)-3-Methyl-2-oxopentanoic acid. (R)-2,3-Dihydroxy-3-methylpentanoate <=> (S)-3-Methyl-2-oxopentanoic acid + H2O (R05070, EC 4.2.1.9). Catalysed by dihydroxy-acid dehydratase: CPC735_066320, CPC735_072060.
10. (S)-3-Methyl-2-oxopentanoic acid => L-Isoleucine. L-Isoleucine + 2-Oxoglutarate <=> (S)-3-Methyl-2-oxopentanoic acid + L-Glutamate (R02199, EC 2.6.1.42). Catalysed by branched-chain amino acid aminotransferase: CPC735_002250, CPC735_011210.

## Reaction sequence 2
1. 3-Methyl-2-oxobutanoic acid + Acetyl-CoA => alpha-Isopropylmalate. alpha-Isopropylmalate + CoA <=> Acetyl-CoA + 3-Methyl-2-oxobutanoic acid + H2O (R01213, EC 2.3.3.13). Catalysed by 2-isopropylmalate synthase: CPC735_008960.
2. alpha-Isopropylmalate <=> (2R,3S)-3-Isopropylmalate. alpha-Isopropylmalate <=> 2-Isopropylmaleate + H2O (R03968, EC 4.2.1.33). Catalysed by 3-isopropylmalate dehydratase: CPC735_022220. Then: (2R,3S)-3-Isopropylmalate <=> 2-Isopropylmaleate + H2O (R04001, EC 4.2.1.33). Catalysed by 3-isopropylmalate dehydratase: CPC735_022220.
3. (2R,3S)-3-Isopropylmalate => 4-Methyl-2-oxopentanoate. (2R,3S)-3-Isopropylmalate + NAD+ <=> (2S)-2-Isopropyl-3-oxosuccinate + NADH + H+ (R04426, EC 1.1.1.85). Catalysed by 3-isopropylmalate dehydrogenase: CPC735_010410, CPC735_061440. Then: 4-Methyl-2-oxopentanoate + CO2 <=> (2S)-2-Isopropyl-3-oxosuccinate (R01652). Non-enzymatic.

## Further reactions
  L-Threonine => 2-Oxobutanoate. L-Threonine <=> 2-Oxobutanoate + Ammonia (R00996, EC 4.3.1.19). Catalysed by threonine dehydratase: CPC735_063370, CPC735_067580; L-serine/L-threonine ammonia-lyase: CPC735_019430.
  D-erythro-3-Methylmalate => 2-Oxobutanoate. 2-Oxobutanoate + CO2 + NADH + H+ <=> D-erythro-3-Methylmalate + NAD+ (R00994, EC 1.1.1.85). Catalysed by 3-isopropylmalate dehydrogenase: CPC735_010410, CPC735_061440.
  L-Leucine <=> 4-Methyl-2-oxopentanoate. L-Leucine + 2-Oxoglutarate <=> 4-Methyl-2-oxopentanoate + L-Glutamate (R01090, EC 2.6.1.42). Catalysed by branched-chain amino acid aminotransferase: CPC735_002250, CPC735_011210.

## Compounds on the reference map, across all species
Pyruvate; Acetyl-CoA; 2-Oxobutanoate; L-Leucine; 3-Methyl-2-oxobutanoic acid; L-Valine; L-Threonine; 4-Methyl-2-oxopentanoate; L-Isoleucine; (S)-3-Methyl-2-oxopentanoic acid; 2-Methylmaleate; alpha-Isopropylmalate; (R)-2-Methylmalate; 2-Isopropylmaleate; 3-Hydroxy-3-methyl-2-oxobutanoic acid; (2S)-2-Isopropyl-3-oxosuccinate; (R)-2,3-Dihydroxy-3-methylbutanoate; (2R,3S)-3-Isopropylmalate; (S)-2-Aceto-2-hydroxybutanoate; (R)-2,3-Dihydroxy-3-methylpentanoate; (S)-2-Acetolactate; D-erythro-3-Methylmalate; (R)-3-Hydroxy-3-methyl-2-oxopentanoate

This pathway is Valine, leucine and isoleucine biosynthesis - Coccidioides posadasii.
KEGG pathway cpw00290
Class: Metabolism > Amino acid metabolism

## Modules complete in this genome
  Valine/isoleucine biosynthesis, pyruvate => valine / 2-oxobutanoate => isoleucine (M00019)
  Isoleucine biosynthesis, threonine => 2-oxobutanoate => isoleucine (M00570)
  Leucine biosynthesis, 2-oxoisovalerate => 2-oxoisocaproate (M00432)

## Related pathways
  Glycine, serine and threonine metabolism; Valine, leucine and isoleucine degradation; Pyruvate metabolism
